Pathway: Starch and sucrose metabolism - Loigolactobacillus coryniformis subsp. torquens
KEGG pathway lcy00500
Organism: Loigolactobacillus coryniformis subsp. torquens (Prokaryotes > Bacteria > Bacilli > Loigolactobacillus)
Projected from a reference pathway through KEGG orthologs, so not all of it need apply to this organism.
Class: Metabolism > Carbohydrate metabolism

[Glycogen biosynthesis, glucose-1P => glycogen/starch (module M00854, complete in this genome)]
Step 1: D-Glucose 1-phosphate => UDP-glucose. UTP + D-Glucose 1-phosphate <=> Diphosphate + UDP-glucose (R00289, EC 2.7.7.9). Catalysed by UTP--glucose-1-phosphate uridylyltransferase: LC20004_03045, LC20004_05895.
Step 2: UDP-glucose => Amylose. Reaction R00292. No gene is listed for this step.
Step 3: From the substrate of step 1: D-Glucose 1-phosphate => ADP-glucose. ATP + D-Glucose 1-phosphate <=> Diphosphate + ADP-glucose (R00948, EC 2.7.7.27). Catalysed by glucose-1-phosphate adenylyltransferase: LC20004_12985, LC20004_12990.
Step 4: ADP-glucose => Amylose. ADP-glucose + Amylose <=> ADP + Amylose (R02421, EC 2.4.1.21). Catalysed by starch synthase: LC20004_12980.
Step 5: Amylose <=> Starch (R02110, EC 2.4.1.18). Catalysed by 1,4-alpha-glucan branching enzyme: LC20004_12995.

[Glycogen degradation, glycogen => glucose-6P (module M00855, partly present)]
Step 1: Starch => D-Glucose 1-phosphate. Starch + Orthophosphate <=> Amylose + D-Glucose 1-phosphate (R02111, EC 2.4.1.1). Catalysed by glycogen phosphorylase: LC20004_12975.
Step 2: D-Glucose 1-phosphate <=> D-Glucose 6-phosphate (R08639, EC 5.4.2.2). Catalysed by phosphoglucomutase: LC20004_10875.

[Further reactions]
- D-Glucose => D-Glucose 6-phosphate. ATP + D-Glucose <=> ADP + D-Glucose 6-phosphate (R00299, EC 2.7.1.2). Catalysed by glucokinase: LC20004_08820.
- beta-D-Glucose 1-phosphate <=> D-Glucose 6-phosphate (R11310, EC 5.4.2.6). Catalysed by beta-phosphoglucomutase: LC20004_00130.
- D-Glucose 6-phosphate <=> D-Fructose 6-phosphate (R00771, EC 5.3.1.9). Catalysed by glucose-6-phosphate isomerase: pgi (LC20004_10180).
- alpha,alpha'-Trehalose 6-phosphate => D-Glucose + D-Glucose 6-phosphate. H2O + alpha,alpha'-Trehalose 6-phosphate <=> D-Glucose + D-Glucose 6-phosphate (R00837, EC 3.2.1.122). Catalysed by maltose-6'-phosphate glucosidase: LC20004_00475.
- alpha,alpha-Trehalose => alpha,alpha'-Trehalose 6-phosphate. alpha,alpha-Trehalose + Protein N(pi)-phospho-L-histidine <=> alpha,alpha'-Trehalose 6-phosphate + Protein histidine (R02780, EC 2.7.1.201). Catalysed by sugar PTS system EIIA component: LC20004_00450.
- Cellobiose => 6-Phospho-beta-D-glucosyl-(1,4)-D-glucose. Protein N(pi)-phospho-L-histidine + Cellobiose <=> Protein histidine + 6-Phospho-beta-D-glucosyl-(1,4)-D-glucose (R11172, EC 2.7.1.205). Catalysed by cellobiose PTS system EIIA component: LC20004_03010, LC20004_03290, LC20004_11380; cellobiose PTS system EIIB component: LC20004_11385.
- 6-Phospho-beta-D-glucosyl-(1,4)-D-glucose => D-Glucose 6-phosphate + D-Glucose. 6-Phospho-beta-D-glucosyl-(1,4)-D-glucose + H2O <=> D-Glucose + D-Glucose 6-phosphate (R00839, EC 3.2.1.86). Catalysed by 6-phospho-beta-glucosidase: LC20004_03295, LC20004_11375, LC20004_13385.
- Maltose => D-Glucose + beta-D-Glucose 1-phosphate. Maltose + Orthophosphate <=> D-Glucose + beta-D-Glucose 1-phosphate (R01555, EC 2.4.1.8). Catalysed by maltose phosphorylase: LC20004_12375.
- Maltose => Maltose 6'-phosphate. Protein N(pi)-phospho-L-histidine + Maltose <=> Protein histidine + Maltose 6'-phosphate (R04111, EC 2.7.1.208). Catalysed by sugar PTS system EIIA component: LC20004_00450; maltose/glucose PTS system EIICB component: LC20004_00470.
- Maltose 6'-phosphate => D-Glucose + D-Glucose 6-phosphate. H2O + Maltose 6'-phosphate <=> D-Glucose + D-Glucose 6-phosphate (R00838, EC 3.2.1.122). Catalysed by maltose-6'-phosphate glucosidase: LC20004_00475.
- Dextrin => D-Glucose. Dextrin + H2O <=> D-Glucose + Dextrin (R01791, EC 3.2.1.10). Catalysed by oligo-1,6-glucosidase: LC20004_10350, LC20004_12380.
- Sucrose => D-Glucose + D-Fructose. Sucrose + H2O <=> D-Fructose + D-Glucose (R00801, EC 3.2.1.10, 3.2.1.26). Catalysed by oligo-1,6-glucosidase: LC20004_10350, LC20004_12380; beta-fructofuranosidase: LC20004_10365.
- D-Fructose => D-Fructose 6-phosphate. ATP + D-Fructose <=> ADP + D-Fructose 6-phosphate (R00760, EC 2.7.1.4). Catalysed by fructokinase: LC20004_10355.
- Sucrose => Sucrose 6-phosphate. Sucrose + Protein N(pi)-phospho-L-histidine <=> Sucrose 6-phosphate + Protein histidine (R00811, EC 2.7.1.211). Catalysed by sucrose PTS system EIIBCA or EIIBC component: LC20004_10360.
- Sucrose 6-phosphate => D-Fructose + D-Glucose 6-phosphate. Sucrose 6-phosphate + H2O <=> D-Fructose + D-Glucose 6-phosphate (R03921, EC 3.2.1.26). Catalysed by beta-fructofuranosidase: LC20004_10365.
- Isomaltose => D-Glucose. Isomaltose + H2O <=> alpha-D-Glucose + D-Glucose (R01718, EC 3.2.1.10). Catalysed by oligo-1,6-glucosidase: LC20004_10350, LC20004_12380.

[Compounds on the reference map, across all species]
UDP-glucose; D-Glucose; D-Fructose 6-phosphate; Sucrose; D-Glucose 6-phosphate; D-Fructose; D-Glucose 1-phosphate; Cellobiose; Maltose; Isomaltose; Starch; Dextran; GDP-glucose; ADP-glucose; CDP-glucose; beta-D-Glucose 1-phosphate; alpha,alpha'-Trehalose 6-phosphate; Amylose; Dextrin; Cellulose; beta-D-Glucoside; 1,3-beta-D-Glucan; Cyclomaltodextrin; alpha,alpha-Trehalose; alpha-D-Glucose 1,6-bisphosphate; Levanbiose; Cellodextrin; Maltodextrin; Sucrose 6'-phosphate; Maltose 6'-phosphate; (2,1-beta-D-Fructosyl)n; 6-Phospho-beta-D-glucosyl-(1,4)-D-glucose; 3-Ketosucrose; Levan; 1-alpha-D-[(1->4)-alpha-D-Glucosyl](n-1)-alpha-D-glucopyranoside; Sucrose 6-phosphate; alpha-Maltose 1-phosphate

[Modules complete in this genome]
- Glycogen biosynthesis, glucose-1P => glycogen/starch (M00854)

[Related pathways]
- Glycolysis / Gluconeogenesis; Mycolic acid biosynthesis; Amino sugar and nucleotide sugar metabolism
